Monobactam biosynthesis - Talaromyces marneffei
KEGG pathway tmf00261
Organism: Talaromyces marneffei (Eukaryotes > Fungi > Ascomycetes > Eurotiomycetes)
Projected from a reference pathway through KEGG orthologs, so not all of it need apply to this organism.
Class: Metabolism > Biosynthesis of other secondary metabolites

Reactions
  L-Aspartate => 4-Phospho-L-aspartate. ATP + L-Aspartate <=> ADP + 4-Phospho-L-aspartate (R00480, EC 2.7.2.4). Catalysed by aspartate kinase: EYB26_004684.
  Sulfate => Adenylyl sulfate. ATP + Sulfate <=> Diphosphate + Adenylyl sulfate (R00529, EC 2.7.7.4). Catalysed by sulfate adenylyltransferase: EYB26_008941.

Other genes on the map
  EYB26_008892: uncharacterized protein [K00133; EC 1.2.1.11]
